L-kynurenine degradation in Paracoccus gahaiensis

Class: Amino-acid degradation. Proteins placed by automatic annotation (unreviewed entries).

Sub-pathway: L-alanine and anthranilate from L-kynurenine
Step 1 of 1: kynureninase (EC 3.7.1.3). Genes: kynU (FA743_06805, A0A4U0RBC8)
  3-hydroxy-L-kynurenine + H2O = 3-hydroxyanthranilate + L-alanine + H(+) [RHEA:25143]
  L-kynurenine + H2O = anthranilate + L-alanine + H(+) [RHEA:16813]
